Steroid biosynthesis - Drosophila navojoa
KEGG pathway dnv00100
Organism: Drosophila navojoa (Eukaryotes > Animals > Insects > Diptera)
Projected from a reference pathway through KEGG orthologs, so not all of it need apply to this organism.
Class: Metabolism > Lipid metabolism

Reactions
  4,4-Dimethyl-5alpha-cholesta-8,14,24-trien-3beta-ol => 14-Demethyllanosterol. 14-Demethyllanosterol + NADP+ <=> 4,4-Dimethyl-5alpha-cholesta-8,14,24-trien-3beta-ol + NADPH + H+ (R05639, EC 1.3.1.70). Catalysed by Delta14-sterol reductase (lamin-B receptor): LBR (115564635).
  Cholesterol <=> Cholesterol ester. Acyl-CoA + Cholesterol <=> CoA + Cholesterol ester (R01461, EC 2.3.1.26). Catalysed by sterol O-acyltransferase: 108660378.
  Cholesterol ester => Cholesterol. Cholesterol ester + H2O <=> Cholesterol + Fatty acid (R01462, EC 3.1.1.13). Catalysed by lysosomal acid lipase/cholesteryl ester hydrolase: Lip3 (108659580), 108658845, 115564121, 108649979, 108658741, 115562214, 115562215, Lip2 (108658062); bile salt-stimulated lipase: 108648983, 108648984.
